Gut microbiome atlas model msp_1065: Carbon fixation in photosynthetic organisms
Organism: unclassified Veillonellaceae (metagenomic species pangenome msp_1065)
3 reactions.
The model file names no subsystems; reactions are grouped by the subsystem or pathway that their identifiers have in BiGG, VMH, KEGG or MetaCyc, so a group may be only a fragment of its pathway.

1. D-Ribulose 1,5-bisphosphate carboxy-lyase (dimerizing), EC 4.1.1.39
   H2O + CO2 + D-Ribulose 1,5-bisphosphate => 2 H+ + 2 3-Phosphoglycerate  (cytosol)

2. D-Fructose 6-phosphate:D-glyceraldehyde-3-phosphate glycolaldehyde, EC 2.2.1.1
   D-fructose-6-phosphate + Glyceraldehyde3-phosphate <=> D-Xylulose5-phosphate + D-Erythrose4-phosphate  (cytosol)

3. Sedoheptulose 1,7-bisphosphate D-glyceraldehyde-3-phosphate-lyase, EC 4.1.2.13
   Sedoheptulose 1,7-bisphosphate <=> Glycerone-phosphate + D-Erythrose4-phosphate  (cytosol)